Organism: Citrus x clementina. Proteins placed by automatic annotation (unreviewed entries).

Sub-pathway: sucrose from D-fructose 6-phosphate and UDP-alpha-D-glucose
Step 1 of 2: sucrose-phosphate synthase (EC 2.4.1.14). Genes: CICLE_v10004221mg (V4RJG6), CICLE_v10007312mg (V4TSV4), CICLE_v100186551mg (V4TTF0), CICLE_v10007311mg (V4UPX5)
  beta-D-fructose 6-phosphate + UDP-alpha-D-glucose = sucrose 6(F)-phosphate + UDP + H(+) [RHEA:22172]
Step 2 of 2: sucrose-phosphate phosphatase (EC 3.1.3.24). Genes: CICLE_v10011822mg (V4S703), CICLE_v10015425mg (V4TZ63)
  sucrose 6(F)-phosphate + H2O = sucrose + phosphate [RHEA:19289]

Pathway: sucrose biosynthesis (glycan biosynthesis) in Citrus x clementina.
